One subsystem of EMBL GEMs Methyloversatilis thermotolerans 3t, a genome-scale metabolic model of Methyloversatilis thermotolerans 3t: 174 reactions and 22 genes (part 1 of 2).
The model file names no subsystems; reactions are grouped by the subsystem or pathway that their identifiers have in BiGG, VMH, KEGG or MetaCyc, so a group may be only a fragment of its pathway.

reaction | equation | compartment | EC | gene rule | PMID
Acyl-(acyl carrier protein):phosphate acyltransferase (C12:0) | Dodecanoyl-ACP (n-C12:0ACP) + H+ + Phosphate => Acyl carrier protein + Dodecanoly-phosphate (n-C12:0) | cytosol | - | WP_026224409.1 or (WP_018410311.1 and WP_026224409.1) | -
Acyl-phosphate:glycerol-3-phosphate acyltransferase (C12:0) | Dodecanoly-phosphate (n-C12:0) + Glycerol 3-phosphate => 1-dodecanoyl-sn-glycerol 3-phosphate + H+ + Phosphate | cytosol | - | WP_018413215.1 | -
1-tetradecanoyl-sn-glycerol 3-phosphate O-acyltransferase (n-C12:0) | 1-dodecanoyl-sn-glycerol 3-phosphate + Dodecanoyl-ACP (n-C12:0ACP) => Acyl carrier protein + 1,2-didodecanoyl-sn-glycerol 3-phosphate | cytosol | 2.3.1.51 | WP_018412587.1 or WP_018413184.1 | -
CDP-diacylglycerol synthetase (n-C12:0) | CTP + H+ + 1,2-didodecanoyl-sn-glycerol 3-phosphate => CDP-1,2-didodecanoylglycerol + Diphosphate | cytosol | 2.7.7.41 | WP_018410643.1 or WP_018413275.1 | -
Phosphatidylglycerol synthase (n-C12:0) | CDP-1,2-didodecanoylglycerol + Glycerol 3-phosphate => CMP + H+ + Phosphatidylglycerophosphate (didodecanoyl, n-C12:0) | cytosol | 2.7.8.5 | WP_018410330.1 | -
Phosphatidylglycerol phosphate phosphatase (n-C14:0) | H2O + Phosphatidylglycerophosphate (didodecanoyl, n-C12:0) => Phosphatidylglycerol (didodecanoyl, n-C12:0) + Phosphate | cytosol | 3.1.3.27 | WP_018412066.1 | -
Phosphatidylserine syntase (n-C12:0) | CDP-1,2-didodecanoylglycerol + L-Serine => CMP + H+ + Phosphatidylserine (didodecanoyl, n-C12:0) | cytosol | 2.7.8.8 | WP_018411796.1 | -
Phosphatidylserine decarboxylase (n-C12:0) | H+ + Phosphatidylserine (didodecanoyl, n-C12:0) => CO2 + Phosphatidylethanolamine (didodecanoyl, n-C12:0) | cytosol | 4.1.1.65 | WP_018411594.1 | -
Phosphatidate phosphatase (n-C12:0) | H2O + 1,2-didodecanoyl-sn-glycerol 3-phosphate => 1,2-Diacyl-sn-glycerol (didodecanoyl, n-C12:0) + Phosphate | cytosol | - | - | -
Diacylglycerol kinase (n-C12:0) | 1,2-Diacyl-sn-glycerol (didodecanoyl, n-C12:0) + ATP => ADP + H+ + 1,2-didodecanoyl-sn-glycerol 3-phosphate | cytosol | - | WP_018413151.1 | -
Acylphosphatase (C12:0) | Dodecanoly-phosphate (n-C12:0) + H2O => Dodecanoate (n-C12:0) + 2 H+ + Phosphate | cytosol | - | WP_018412353.1 | -
2-acyl-glycerophospho-ethanolamine acyltransferase (n-C12:0) | 2-Acyl-sn-glycero-3-phosphoethanolamine (n-C12:0) + ATP + Dodecanoate (n-C12:0) => AMP + Phosphatidylethanolamine (didodecanoyl, n-C12:0) + Diphosphate | cytosol | - | WP_018412668.1 or WP_018412671.1 or WP_018413089.1 | -
2-acyl-glycerophospho-glycerol acyltransferase (n-C12:0) | 2-Acyl-sn-glycero-3-phosphoglycerol (n-C12:0) + ATP + Dodecanoate (n-C12:0) => AMP + Phosphatidylglycerol (didodecanoyl, n-C12:0) + Diphosphate | cytosol | - | WP_018412668.1 or WP_018412671.1 or WP_018413089.1 | -
Acyl-(acyl carrier protein):phosphate acyltransferase (C14:0) | H+ + Myristoyl-ACP (n-C14:0ACP) + Phosphate => Acyl carrier protein + Tetradecanoyl-phosphate (n-C14:0) | cytosol | - | WP_026224409.1 or (WP_018410311.1 and WP_026224409.1) | -
Acyl-phosphate:glycerol-3-phosphate acyltransferase (C14:0) | Glycerol 3-phosphate + Tetradecanoyl-phosphate (n-C14:0) => 1-tetradecanoyl-sn-glycerol 3-phosphate + H+ + Phosphate | cytosol | - | WP_018413215.1 | -
1-tetradecanoyl-sn-glycerol 3-phosphate O-acyltransferase (n-C14:0) | 1-tetradecanoyl-sn-glycerol 3-phosphate + Myristoyl-ACP (n-C14:0ACP) => Acyl carrier protein + 1,2-ditetradecanoyl-sn-glycerol 3-phosphate | cytosol | 2.3.1.51 | WP_018413184.1 | -
CDP-diacylglycerol synthetase (n-C14:0) | CTP + H+ + 1,2-ditetradecanoyl-sn-glycerol 3-phosphate => CDP-1,2-ditetradecanoylglycerol + Diphosphate | cytosol | 2.7.7.41 | WP_018413275.1 | -
Phosphatidylglycerol synthase (n-C14:0) | CDP-1,2-ditetradecanoylglycerol + Glycerol 3-phosphate => CMP + H+ + Phosphatidylglycerophosphate (ditetradecanoyl, n-C14:0) | cytosol | - | WP_018410330.1 | -
Phosphatidylglycerol phosphate phosphatase (n-C14:0) | H2O + Phosphatidylglycerophosphate (ditetradecanoyl, n-C14:0) => Phosphatidylglycerol (ditetradecanoyl, n-C14:0) + Phosphate | cytosol | - | WP_018412066.1 | -
Phosphatidylserine syntase (n-C14:0) | CDP-1,2-ditetradecanoylglycerol + L-Serine => CMP + H+ + Phosphatidylserine (ditetradecanoyl, n-C14:0) | cytosol | - | - | -
Phosphatidylserine decarboxylase (n-C14:0) | H+ + Phosphatidylserine (ditetradecanoyl, n-C14:0) => CO2 + Phosphatidylethanolamine (ditetradecanoyl, n-C14:0) | cytosol | - | WP_018411594.1 | -
Phosphatidate phosphatase (n-C14:0) | H2O + 1,2-ditetradecanoyl-sn-glycerol 3-phosphate => 1,2-Diacyl-sn-glycerol (ditetradecanoyl, n-C14:0) + Phosphate | cytosol | - | - | -
Diacylglycerol kinase (n-C14:0) | 1,2-Diacyl-sn-glycerol (ditetradecanoyl, n-C14:0) + ATP => ADP + H+ + 1,2-ditetradecanoyl-sn-glycerol 3-phosphate | cytosol | - | WP_018413151.1 | -
Acylphosphatase (C14:0) | H2O + Tetradecanoyl-phosphate (n-C14:0) => 2 H+ + Phosphate + Tetradecanoate (n-C14:0) | cytosol | - | WP_018412353.1 | -
2-acyl-glycerophospho-ethanolamine acyltransferase (n-C14:0) | 2-Acyl-sn-glycero-3-phosphoethanolamine (n-C14:0) + ATP + Tetradecanoate (n-C14:0) => AMP + Phosphatidylethanolamine (ditetradecanoyl, n-C14:0) + Diphosphate | cytosol | - | WP_018412668.1 or WP_018412671.1 or WP_018413089.1 | -
2-acyl-glycerophospho-glycerol acyltransferase (n-C14:0) | 2-Acyl-sn-glycero-3-phosphoglycerol (n-C14:0) + ATP + Tetradecanoate (n-C14:0) => AMP + Phosphatidylglycerol (ditetradecanoyl, n-C14:0) + Diphosphate | cytosol | - | WP_018412668.1 or WP_018412671.1 or WP_018413089.1 | -
Acyl-(acyl carrier protein):phosphate acyltransferase (C14:1) | H+ + Phosphate + Cis-tetradec-7-enoyl-[acyl-carrier protein] (n-C14:1) => Acyl carrier protein + Tetradecanoyl-phosphate (n-C14:1) | cytosol | - | WP_026224409.1 or (WP_018410311.1 and WP_026224409.1) | -
Acyl-phosphate:glycerol-3-phosphate acyltransferase (C14:1) | Glycerol 3-phosphate + Tetradecanoyl-phosphate (n-C14:1) => 1-tetradec-7-enoyl-sn-glycerol 3-phosphate + H+ + Phosphate | cytosol | - | WP_018413215.1 | -
1-tetradec-7-enoyl-sn-glycerol 3-phosphate O-acyltransferase (n-C14:1) | 1-tetradec-7-enoyl-sn-glycerol 3-phosphate + Cis-tetradec-7-enoyl-[acyl-carrier protein] (n-C14:1) => Acyl carrier protein + 1,2-ditetradec-7-enoyl-sn-glycerol 3-phosphate | cytosol | 2.3.1.51 | WP_018413184.1 | -
CDP-diacylglycerol synthetase (n-C14:1) | CTP + H+ + 1,2-ditetradec-7-enoyl-sn-glycerol 3-phosphate => CDP-1,2-ditetradec-7-enoylglycerol + Diphosphate | cytosol | 2.7.7.41 | WP_018413275.1 | -
Phosphatidylglycerol synthase (n-C14:1) | CDP-1,2-ditetradec-7-enoylglycerol + Glycerol 3-phosphate => CMP + H+ + Phosphatidylglycerophosphate (ditetradec-7-enoyl, n-C14:1) | cytosol | - | WP_018410330.1 | -
Phosphatidylglycerol phosphate phosphatase (n-C14:1) | H2O + Phosphatidylglycerophosphate (ditetradec-7-enoyl, n-C14:1) => Phosphatidylglycerol (ditetradec-7-enoyl, n-C14:1) + Phosphate | cytosol | - | WP_018412066.1 | -
Phosphatidylserine syntase (n-C14:1) | CDP-1,2-ditetradec-7-enoylglycerol + L-Serine => CMP + H+ + Phosphatidylserine (ditetradec-7-enoyl, n-C14:1) | cytosol | - | - | -
Phosphatidylserine decarboxylase (n-C14:1) | H+ + Phosphatidylserine (ditetradec-7-enoyl, n-C14:1) => CO2 + Phosphatidylethanolamine (ditetradec-7-enoyl, n-C14:1) | cytosol | - | WP_018411594.1 | -
Phosphatidate phosphatase (n-C14:1) | H2O + 1,2-ditetradec-7-enoyl-sn-glycerol 3-phosphate => 1,2-Diacyl-sn-glycerol (ditetradec-7-enoyl, n-C14:1) + Phosphate | cytosol | - | - | -
Diacylglycerol kinase (n-C14:1) | 1,2-Diacyl-sn-glycerol (ditetradec-7-enoyl, n-C14:1) + ATP => ADP + H+ + 1,2-ditetradec-7-enoyl-sn-glycerol 3-phosphate | cytosol | - | WP_018413151.1 | -
Acylphosphatase (C14:1) | H2O + Tetradecanoyl-phosphate (n-C14:1) => 2 H+ + Phosphate + Tetradecenoate (n-C14:1) | cytosol | - | WP_018412353.1 | -
2-acyl-glycerophospho-ethanolamine acyltransferase (n-C14:1) | 2-Acyl-sn-glycero-3-phosphoethanolamine (n-C14:1) + ATP + Tetradecenoate (n-C14:1) => AMP + Phosphatidylethanolamine (ditetradec-7-enoyl, n-C14:1) + Diphosphate | cytosol | - | WP_018412668.1 or WP_018412671.1 or WP_018413089.1 | -
2-acyl-glycerophospho-glycerol acyltransferase (n-C14:1) | 2-Acyl-sn-glycero-3-phosphoglycerol (n-C14:1) + ATP + Tetradecenoate (n-C14:1) => AMP + Phosphatidylglycerol (ditetradec-7-enoyl, n-C14:1) + Diphosphate | cytosol | - | WP_018412668.1 or WP_018412671.1 or WP_018413089.1 | -
Acyl-(acyl carrier protein):phosphate acyltransferase (C16:0) | H+ + Palmitoyl-ACP (n-C16:0ACP) + Phosphate => Acyl carrier protein + Hexadecanoyl-phosphate (n-C16:0) | cytosol | - | WP_026224409.1 or (WP_018410311.1 and WP_026224409.1) | -
Acyl-phosphate:glycerol-3-phosphate acyltransferase (C16:0) | Glycerol 3-phosphate + Hexadecanoyl-phosphate (n-C16:0) => 1-hexadecanoyl-sn-glycerol 3-phosphate + H+ + Phosphate | cytosol | - | WP_018413215.1 | -
1-hexadecanoyl-sn-glycerol 3-phosphate O-acyltransferase (n-C16:0) | 1-hexadecanoyl-sn-glycerol 3-phosphate + Palmitoyl-ACP (n-C16:0ACP) => Acyl carrier protein + 1,2-dihexadecanoyl-sn-glycerol 3-phosphate | cytosol | 2.3.1.51 | WP_018412587.1 or WP_018413184.1 | -
CDP-diacylglycerol synthetase (n-C16:0) | CTP + H+ + 1,2-dihexadecanoyl-sn-glycerol 3-phosphate => CDP-1,2-dihexadecanoylglycerol + Diphosphate | cytosol | 2.7.7.41 | WP_018410643.1 or WP_018413275.1 | -
CDPPT160 | CDP-1,2-dihexadecanoylglycerol + Myo-Inositol => CMP + H+ + Phosphatidyl 1D myo inositol | cytosol | - | - | -
Phosphatidylglycerol synthase (n-C16:0) | CDP-1,2-dihexadecanoylglycerol + Glycerol 3-phosphate => CMP + H+ + Phosphatidylglycerophosphate (dihexadecanoyl, n-C16:0) | cytosol | 2.7.8.5 | WP_018410330.1 | -
Phosphatidylglycerol phosphate phosphatase (n-C16:0) | H2O + Phosphatidylglycerophosphate (dihexadecanoyl, n-C16:0) => Phosphatidylglycerol (dihexadecanoyl, n-C16:0) + Phosphate | cytosol | 3.1.3.27 | WP_018412066.1 | -
Phosphatidylserine syntase (n-C16:0) | CDP-1,2-dihexadecanoylglycerol + L-Serine => CMP + H+ + Phosphatidylserine (dihexadecanoyl, n-C16:0) | cytosol | 2.7.8.8 | WP_018411796.1 | -
Phosphatidylserine decarboxylase (n-C16:0) | H+ + Phosphatidylserine (dihexadecanoyl, n-C16:0) => CO2 + Phosphatidylethanolamine (dihexadecanoyl, n-C16:0) | cytosol | 4.1.1.65 | WP_018411594.1 | -
Acylphosphatase (C16:0) | H2O + Hexadecanoyl-phosphate (n-C16:0) => 2 H+ + Hexadecanoate (n-C16:0) + Phosphate | cytosol | - | WP_018412353.1 | -
2-acyl-glycerophospho-ethanolamine acyltransferase (n-C16:0) | 2-Acyl-sn-glycero-3-phosphoethanolamine (n-C16:0) + ATP + Hexadecanoate (n-C16:0) => AMP + Phosphatidylethanolamine (dihexadecanoyl, n-C16:0) + Diphosphate | cytosol | 2.3.1.40 | WP_018412668.1 or WP_018412671.1 or WP_018413089.1 | -
2-acyl-glycerophospho-glycerol acyltransferase (n-C16:0) | 2-Acyl-sn-glycero-3-phosphoglycerol (n-C16:0) + ATP + Hexadecanoate (n-C16:0) => AMP + Phosphatidylglycerol (dihexadecanoyl, n-C16:0) + Diphosphate | cytosol | - | WP_018412668.1 or WP_018412671.1 or WP_018413089.1 | -
Acyl-(acyl carrier protein):phosphate acyltransferase (C16:1) | H+ + Cis-hexadec-9-enoyl-[acyl-carrier protein] (n-C16:1) + Phosphate => Acyl carrier protein + Hexadecanoyl-phosphate (n-C16:1) | cytosol | - | WP_026224409.1 or (WP_018410311.1 and WP_026224409.1) | -
Acyl-phosphate:glycerol-3-phosphate acyltransferase (C16:1) | Glycerol 3-phosphate + Hexadecanoyl-phosphate (n-C16:1) => 1-hexadec-9-enoyl-sn-glycerol 3-phosphate + H+ + Phosphate | cytosol | - | WP_018413215.1 | -
1-hexadec-7-enoyl-sn-glycerol 3-phosphate O-acyltransferase (n-C16:1) | 1-hexadec-9-enoyl-sn-glycerol 3-phosphate + Cis-hexadec-9-enoyl-[acyl-carrier protein] (n-C16:1) => Acyl carrier protein + 1,2-dihexadec-9-enoyl-sn-glycerol 3-phosphate | cytosol | 2.3.1.51 | WP_018412587.1 or WP_018413184.1 | -
CDP-diacylglycerol synthetase (n-C16:1) | CTP + H+ + 1,2-dihexadec-9-enoyl-sn-glycerol 3-phosphate => CDP-1,2-dihexadec-9-enoylglycerol + Diphosphate | cytosol | 2.7.7.41 | WP_018410643.1 or WP_018413275.1 | -
Phosphatidylglycerol synthase (n-C16:1) | CDP-1,2-dihexadec-9-enoylglycerol + Glycerol 3-phosphate => CMP + H+ + Phosphatidylglycerophosphate (dihexadec-9-enoyl, n-C16:1) | cytosol | 2.7.8.5 | WP_018410330.1 | -
Phosphatidylglycerol phosphate phosphatase (n-C16:1) | H2O + Phosphatidylglycerophosphate (dihexadec-9-enoyl, n-C16:1) => Phosphatidylglycerol (dihexadec-9-enoyl, n-C16:1) + Phosphate | cytosol | 3.1.3.27 | WP_018412066.1 | -
Phosphatidylserine syntase (n-C16:1) | CDP-1,2-dihexadec-9-enoylglycerol + L-Serine => CMP + H+ + Phosphatidylserine (dihexadec-9-enoyl, n-C16:1) | cytosol | 2.7.8.8 | WP_018411796.1 | -
Phosphatidylserine decarboxylase (n-C16:1) | H+ + Phosphatidylserine (dihexadec-9-enoyl, n-C16:1) => CO2 + Phosphatidylethanolamine (dihexadec-9enoyl, n-C16:1) | cytosol | 4.1.1.65 | WP_018411594.1 | -
Phosphatidate phosphatase (n-C16:1) | H2O + 1,2-dihexadec-9-enoyl-sn-glycerol 3-phosphate => 1,2-Diacyl-sn-glycerol (dihexadec-9-enoyl, n-C16:1) + Phosphate | cytosol | - | - | -
Diacylglycerol kinase (n-C16:1) | 1,2-Diacyl-sn-glycerol (dihexadec-9-enoyl, n-C16:1) + ATP => ADP + H+ + 1,2-dihexadec-9-enoyl-sn-glycerol 3-phosphate | cytosol | - | WP_018413151.1 | -
Acylphosphatase (C16:1) | H2O + Hexadecanoyl-phosphate (n-C16:1) => 2 H+ + Hexadecenoate (n-C16:1) + Phosphate | cytosol | - | WP_018412353.1 | -
2-acyl-glycerophospho-ethanolamine acyltransferase (n-C16:1) | 2-Acyl-sn-glycero-3-phosphoethanolamine (n-C16:1) + ATP + Hexadecenoate (n-C16:1) => AMP + Phosphatidylethanolamine (dihexadec-9enoyl, n-C16:1) + Diphosphate | cytosol | - | WP_018412668.1 or WP_018412671.1 or WP_018413089.1 | -
2-acyl-glycerophospho-glycerol acyltransferase (n-C16:1) | 2-Acyl-sn-glycero-3-phosphoglycerol (n-C16:1) + ATP + Hexadecenoate (n-C16:1) => AMP + Phosphatidylglycerol (dihexadec-9-enoyl, n-C16:1) + Diphosphate | cytosol | - | WP_018412668.1 or WP_018412671.1 or WP_018413089.1 | -
Acyl-(acyl carrier protein):phosphate acyltransferase (C18:0) | H+ + Octadecanoyl-ACP (n-C18:0ACP) + Phosphate => Acyl carrier protein + Octadecanoyl-phosphate (n-C18:0) | cytosol | - | WP_026224409.1 or (WP_018410311.1 and WP_026224409.1) | -
Acyl-phosphate:glycerol-3-phosphate acyltransferase (C18:0) | Glycerol 3-phosphate + Octadecanoyl-phosphate (n-C18:0) => 1-octadecanoyl-sn-glycerol 3-phosphate + H+ + Phosphate | cytosol | - | WP_018413215.1 | -
1-octadecanoyl-sn-glycerol 3-phosphate O-acyltransferase (n-C18:0) | 1-octadecanoyl-sn-glycerol 3-phosphate + Octadecanoyl-ACP (n-C18:0ACP) => Acyl carrier protein + 1,2-dioctadecanoyl-sn-glycerol 3-phosphate | cytosol | 2.3.1.51 | WP_018412587.1 or WP_018413184.1 | -
CDP-diacylglycerol synthetase (n-C18:0) | CTP + H+ + 1,2-dioctadecanoyl-sn-glycerol 3-phosphate => CDP-1,2-dioctadecanoylglycerol + Diphosphate | cytosol | 2.7.7.41 | WP_018410643.1 or WP_018413275.1 | -
Phosphatidylglycerol synthase (n-C18:0) | CDP-1,2-dioctadecanoylglycerol + Glycerol 3-phosphate => CMP + H+ + Phosphatidylglycerophosphate (dioctadecanoyl, n-C18:0) | cytosol | 2.7.8.5 | WP_018410330.1 | -
Phosphatidylglycerol phosphate phosphatase (n-C18:0) | H2O + Phosphatidylglycerophosphate (dioctadecanoyl, n-C18:0) => Phosphatidylglycerol (dioctadecanoyl, n-C18:0) + Phosphate | cytosol | 3.1.3.27 | WP_018412066.1 | -
Phosphatidylserine syntase (n-C18:0) | CDP-1,2-dioctadecanoylglycerol + L-Serine => CMP + H+ + Phosphatidylserine (dioctadecanoyl, n-C18:0) | cytosol | 2.7.8.8 | WP_018411796.1 | -
Phosphatidylserine decarboxylase (n-C18:0) | H+ + Phosphatidylserine (dioctadecanoyl, n-C18:0) => CO2 + Phosphatidylethanolamine (dioctadecanoyl, n-C18:0) | cytosol | 4.1.1.65 | WP_018411594.1 | -
Phosphatidate phosphatase (n-C18:0) | H2O + 1,2-dioctadecanoyl-sn-glycerol 3-phosphate => 1,2-Diacyl-sn-glycerol (dioctadecanoyl, n-C18:0) + Phosphate | cytosol | - | - | -
Diacylglycerol kinase (n-C18:0) | 1,2-Diacyl-sn-glycerol (dioctadecanoyl, n-C18:0) + ATP => ADP + H+ + 1,2-dioctadecanoyl-sn-glycerol 3-phosphate | cytosol | - | WP_018413151.1 | -
Acylphosphatase (C18:0) | H2O + Octadecanoyl-phosphate (n-C18:0) => 2 H+ + Octadecanoate (n-C18:0) + Phosphate | cytosol | - | WP_018412353.1 | -
2-acyl-glycerophospho-ethanolamine acyltransferase (n-C18:0) | 2-Acyl-sn-glycero-3-phosphoethanolamine (n-C18:0) + ATP + Octadecanoate (n-C18:0) => AMP + Phosphatidylethanolamine (dioctadecanoyl, n-C18:0) + Diphosphate | cytosol | 2.3.1.40 | WP_018412668.1 or WP_018412671.1 or WP_018413089.1 | -
2-acyl-glycerophospho-glycerol acyltransferase (n-C18:0) | 2-Acyl-sn-glycero-3-phosphoglycerol (n-C18:0) + ATP + Octadecanoate (n-C18:0) => AMP + Phosphatidylglycerol (dioctadecanoyl, n-C18:0) + Diphosphate | cytosol | - | WP_018412668.1 or WP_018412671.1 or WP_018413089.1 | -
Acyl-(acyl carrier protein):phosphate acyltransferase (C18:1) | H+ + Cis-octadec-11-enoyl-[acyl-carrier protein] (n-C18:1) + Phosphate => Acyl carrier protein + Octadecanoyl-phosphate (n-C18:1) | cytosol | - | WP_026224409.1 or (WP_018410311.1 and WP_026224409.1) | -
Acyl-phosphate:glycerol-3-phosphate acyltransferase (C18:1) | Glycerol 3-phosphate + Octadecanoyl-phosphate (n-C18:1) => 1-octadec-11-enoyl-sn-glycerol 3-phosphate + H+ + Phosphate | cytosol | - | WP_018413215.1 | -
1-octadec-7-enoyl-sn-glycerol 3-phosphate O-acyltransferase (n-C18:1) | 1-octadec-11-enoyl-sn-glycerol 3-phosphate + Cis-octadec-11-enoyl-[acyl-carrier protein] (n-C18:1) => Acyl carrier protein + 1,2-dioctadec-11-enoyl-sn-glycerol 3-phosphate | cytosol | 2.3.1.51 | WP_018412587.1 or WP_018413184.1 | -
CDP-diacylglycerol synthetase (n-C18:1) | CTP + H+ + 1,2-dioctadec-11-enoyl-sn-glycerol 3-phosphate => CDP-1,2-dioctadec-11-enoylglycerol + Diphosphate | cytosol | 2.7.7.41 | WP_018410643.1 or WP_018413275.1 | -
Phosphatidylglycerol synthase (n-C18:1) | CDP-1,2-dioctadec-11-enoylglycerol + Glycerol 3-phosphate => CMP + H+ + Phosphatidylglycerophosphate (dioctadec-11-enoyl, n-C18:1) | cytosol | 2.7.8.5 | WP_018410330.1 | -
Phosphatidylglycerol phosphate phosphatase (n-C18:1) | H2O + Phosphatidylglycerophosphate (dioctadec-11-enoyl, n-C18:1) => Phosphatidylglycerol (dioctadec-11-enoyl, n-C18:1) + Phosphate | cytosol | 3.1.3.27 | WP_018412066.1 | -
Phosphatidylserine syntase (n-C18:1) | CDP-1,2-dioctadec-11-enoylglycerol + L-Serine => CMP + H+ + Phosphatidylserine (dioctadec-11-enoyl, n-C18:1) | cytosol | 2.7.8.8 | WP_018411796.1 | -
Phosphatidylserine decarboxylase (n-C18:1) | H+ + Phosphatidylserine (dioctadec-11-enoyl, n-C18:1) => CO2 + Phosphatidylethanolamine (dioctadec-11-enoyl, n-C18:1) | cytosol | 4.1.1.65 | WP_018411594.1 | -
Phosphatidate phosphatase (n-C18:1) | H2O + 1,2-dioctadec-11-enoyl-sn-glycerol 3-phosphate => 1,2-Diacyl-sn-glycerol (dioctadec-11-enoyl, n-C18:1) + Phosphate | cytosol | - | - | -
Diacylglycerol kinase (n-C18:1) | 1,2-Diacyl-sn-glycerol (dioctadec-11-enoyl, n-C18:1) + ATP => ADP + H+ + 1,2-dioctadec-11-enoyl-sn-glycerol 3-phosphate | cytosol | - | WP_018413151.1 | -
Acylphosphatase (C18:1) | H2O + Octadecanoyl-phosphate (n-C18:1) => 2 H+ + Octadecenoate (n-C18:1) + Phosphate | cytosol | - | WP_018412353.1 | -
2-acyl-glycerophospho-ethanolamine acyltransferase (n-C18:1) | 2-Acyl-sn-glycero-3-phosphoethanolamine (n-C18:1) + ATP + Octadecenoate (n-C18:1) => AMP + Phosphatidylethanolamine (dioctadec-11-enoyl, n-C18:1) + Diphosphate | cytosol | - | WP_018412668.1 or WP_018412671.1 or WP_018413089.1 | -

Subsystem: Glycerophospholipid metabolism